A KEGG organism pathway
Organism: Tessaracoccus palaemonis (Prokaryotes > Bacteria > Actinomycetota > Tessaracoccus)
Genes are placed on KEGG's reference pathway by orthology. The organism may not use every step.

Reaction sequence 1
Step 1: D-Fructose 6-phosphate <=> D-Mannose 6-phosphate. D-Mannose 6-phosphate <=> D-Fructose 6-phosphate (R00772, EC 5.3.1.8). Catalysed by mannose-6-phosphate isomerase: manA (KDB89_01180), manA (KDB89_02420).
Step 2: D-Mannose 6-phosphate <=> D-Mannose 1-phosphate (R01818, EC 5.4.2.8). Catalysed by phosphomannomutase: KDB89_04105, manB (KDB89_04265).
Step 3: D-Mannose 1-phosphate => GDP-mannose. GTP + D-Mannose 1-phosphate <=> Diphosphate + GDP-mannose (R00885, EC 2.7.7.13). Catalysed by mannose-1-phosphate guanylyltransferase: KDB89_04230.

Reaction sequence 2
Step 1: GDP-mannose => GDP-4-dehydro-6-deoxy-D-mannose. GDP-mannose <=> GDP-4-dehydro-6-deoxy-D-mannose + H2O (R00888, EC 4.2.1.47). Catalysed by GDPmannose 4,6-dehydratase: gmd (KDB89_02745).
Step 2: GDP-4-dehydro-6-deoxy-D-mannose => GDP-L-fucose. GDP-L-fucose + NADP+ <=> GDP-4-dehydro-6-deoxy-D-mannose + NADPH + H+ (R05692, EC 1.1.1.271). Catalysed by GDP-L-fucose synthase: KDB89_02740.

Further reactions
D-Fructose => D-Fructose 6-phosphate. ATP + D-Fructose <=> ADP + D-Fructose 6-phosphate (R00760, EC 2.7.1.4). Catalysed by fructokinase: KDB89_08605.
D-Fructose 6-phosphate => D-Fructose 1,6-bisphosphate. ATP + D-Fructose 6-phosphate <=> ADP + D-Fructose 1,6-bisphosphate (R00756, EC 2.7.1.11). Catalysed by 6-phosphofructokinase 1: KDB89_08115; ATP-dependent phosphofructokinase / diphosphate-dependent phosphofructokinase: KDB89_12540.
D-Fructose 6-phosphate <=> D-Fructose 1,6-bisphosphate. Diphosphate + D-Fructose 6-phosphate <=> Orthophosphate + D-Fructose 1,6-bisphosphate (R00764, EC 2.7.1.90). Catalysed by diphosphate-dependent phosphofructokinase: KDB89_07530; ATP-dependent phosphofructokinase / diphosphate-dependent phosphofructokinase: KDB89_12540.
D-Fructose 1,6-bisphosphate <=> D-Glyceraldehyde 3-phosphate. D-Fructose 1,6-bisphosphate <=> Glycerone phosphate + D-Glyceraldehyde 3-phosphate (R01068, EC 4.1.2.13). Catalysed by fructose-bisphosphate aldolase, class II: fbaA (KDB89_02070).
D-Glyceraldehyde 3-phosphate <=> Glycerone phosphate (R01015, EC 5.3.1.1). Catalysed by triosephosphate isomerase (TIM): tpiA (KDB89_09330).
D-Fructose 1-phosphate <=> Glycerone phosphate + D-Glyceraldehyde (R02568, EC 4.1.2.13). Catalysed by fructose-bisphosphate aldolase, class II: fbaA.
D-Fructose 1-phosphate => D-Fructose 1,6-bisphosphate. ATP + D-Fructose 1-phosphate <=> ADP + D-Fructose 1,6-bisphosphate (R13203, EC 2.7.1.56). Catalysed by 1-phosphofructokinase: KDB89_00510.
Fructan => D-Fructose. Fructan(n+1) + H2O <=> D-Fructose + Fructan(n) (R00879, EC 3.2.1.80). Catalysed by fructan beta-fructosidase: KDB89_13150.
L-Rhamnose <=> L-Rhamnulose (R02437, EC 5.3.1.14). Catalysed by L-rhamnose isomerase / sugar isomerase: rhaI (KDB89_00345).
L-Rhamnulose => L-Rhamnulose 1-phosphate. ATP + L-Rhamnulose <=> ADP + L-Rhamnulose 1-phosphate (R03014, EC 2.7.1.5). Catalysed by rhamnulokinase: KDB89_00340, KDB89_02115.
alpha-D-Glucose <=> D-Fructose (R00878, EC 5.3.1.5). Catalysed by xylose isomerase: xylA (KDB89_14085).
D-Sorbitol => Sorbitol 6-phosphate. Protein N(pi)-phospho-L-histidine + D-Sorbitol <=> Protein histidine + Sorbitol 6-phosphate (R05820, EC 2.7.1.198). Catalysed by glucitol/sorbitol PTS system EIIA component: KDB89_02895; glucitol/sorbitol PTS system EIIB component: KDB89_02900; glucitol/sorbitol PTS system EIIC component: KDB89_02905.
Sorbitol 6-phosphate <=> D-Fructose 6-phosphate. Sorbitol 6-phosphate + NAD+ <=> D-Fructose 6-phosphate + NADH + H+ (R07133, EC 1.1.1.140). Catalysed by sorbitol-6-phosphate 2-dehydrogenase: KDB89_02250.
L-Fucose <=> L-Fuculose (R03163, EC 5.3.1.25, 5.3.1.3). Catalysed by L-fucose/D-arabinose isomerase: KDB89_02110.
D-Allose 6-phosphate <=> D-Allulose 6-phosphate (R09030, EC 5.3.1.6). Catalysed by ribose 5-phosphate isomerase B: KDB89_04755, rpiB (KDB89_06575), KDB89_12290.
alpha-L-Fucopyranose <=> beta-L-Fucopyranose (R10764, EC 5.1.3.29). Catalysed by L-fucose mutarotase: KDB89_02125, KDB89_12900.
D-Mannitol 1-phosphate <=> Mannitol. D-Mannitol 1-phosphate + H2O <=> Mannitol + Orthophosphate (R02167, EC 3.1.3.22). Catalysed by mannitol-1-/sugar-/sorbitol-6-phosphatase: KDB89_07175, KDB89_12750.

Compounds on the reference map, across all species
D-Fructose 6-phosphate; D-Fructose; GDP-mannose; Glycerone phosphate; D-Glyceraldehyde 3-phosphate; D-Mannose; (S)-Lactate; L-Sorbose; alpha-D-Glucose; D-Mannose 6-phosphate; GDP-L-fucose; D-Fructose 1,6-bisphosphate; Mannitol; (S)-Lactaldehyde; Mannan; L-Rhamnose; D-Glyceraldehyde; D-Mannose 1-phosphate; D-Mannitol 1-phosphate; beta-D-Fructose 2,6-bisphosphate; D-Sorbitol; L-Rhamnulose; GDP-D-mannuronate; L-Fucose; D-Fructose 1-phosphate; Sorbitol 6-phosphate; L-Fuculose 1-phosphate; L-Rhamnulose 1-phosphate; GDP-4-dehydro-6-deoxy-D-mannose; Fructan; D-Allose; L-Fuconate; L-Fuculose; (Alginate)n; L-Rhamnonate; L-Rhamnofuranose; 1,4-beta-D-Mannan; Sorbose 1-phosphate; D-Allose 6-phosphate; GDP-6-deoxy-D-talose; L-Fucose 1-phosphate; L-Rhamnono-1,4-lactone; GDP-6-deoxy-D-mannose; beta-D-Fructose 2-phosphate; 2-Dehydro-3-deoxy-L-fuconate; 2-Dehydro-3-deoxy-L-rhamnonate; (beta-D-Mannuronate)n; Oligouronide with 4-deoxy-alpha-L-erythro-hex-4-enopyranuronosyl group; ADP-mannose; 2-(alpha-D-Mannosyl)-3-phosphoglycerate; 2-O-(alpha-D-Mannosyl)-D-glycerate; L-Fucono-1,5-lactone; D-Allulose 6-phosphate; 2,4-Diketo-3-deoxy-L-fuconate; alpha-L-Fucopyranose; beta-L-Fucopyranose

Name of this pathway: Fructose and mannose metabolism - Tessaracoccus palaemonis
KEGG pathway tej00051
Class: Metabolism > Carbohydrate metabolism

Modules complete in this genome
GDP-L-Fuc biosynthesis, GDP-Man => GDP-L-Fuc (M01016)
GDP-Man biosynthesis, Fru-6P => GDP-Man (M01000)

Related pathways
Glycolysis / Gluconeogenesis; Galactose metabolism; Ascorbate and aldarate metabolism; Amino sugar and nucleotide sugar metabolism; Pyruvate metabolism
